16bestgem Ascophyllum nodosum MALE: 1D-myo-inositol hexakisphosphate biosynthesis V (from Ins(1,3,4)P3)
Organism: Ascophyllum nodosum
5 reactions and 7 genes.

1. ATP:1D-myo-inositol-1,3,4-trisphosphate 6-phosphotransferase
   D-myo-inositol (1,3,4)-trisphosphate + ATP -> H+ + D-myo-inositol (1,3,4,6)-tetrakisphosphate + ADP  (cytosol)
   Genes: (A_nodosum_M_contig1962_1_6) or (A_nodosum_M_contig387_9_4) or (A_nodosum_M_contig4358_8_1) or (A_nodosum_M_contig148_6_1)

2. ATP:1D-myo-inositol-1,3,4,6-tetrakisphosphate 5-phosphotransferase
   D-myo-inositol (1,3,4,6)-tetrakisphosphate + ATP -> H+ + D-myo-inositol 1,3,4,5,6-pentakisphosphate + ADP  (cytosol)
   Genes: A_nodosum_M_contig864_13_2

3. ATP:1D-myo-inositol 1,3,4,5,6-pentakisphosphate 2-phosphotransferase
   ATP + D-myo-inositol 1,3,4,5,6-pentakisphosphate -> ADP + phytate + H+  (cytosol)
   Genes: (A_nodosum_M_contig892_22_2) or (A_nodosum_M_contig1018_25_1)

4. ATP:1D-myo-inositol-1,3,4-trisphosphate 5-phosphotransferase
   D-myo-inositol (1,3,4)-trisphosphate + ATP <-> H+ + D-myo-inositol (1,3,4,5)-tetrakisphosphate + ADP  (cytosol)
   Genes: (A_nodosum_M_contig1962_1_6) or (A_nodosum_M_contig387_9_4) or (A_nodosum_M_contig4358_8_1) or (A_nodosum_M_contig148_6_1)

5. inositol-1,3,4,5-triphosphate 6-kinase, nucleus
   D-myo-inositol (1,3,4,5)-tetrakisphosphate + ATP -> H+ + D-myo-inositol 1,3,4,5,6-pentakisphosphate + ADP  (cytosol)
   Genes: A_nodosum_M_contig864_13_2